Reactions with no subsystem in Mycobacterium vaccae 95051
Subsystem of EMBL GEMs Mycobacterium vaccae 95051, a genome-scale metabolic model of Mycobacterium vaccae 95051. It holds 24 reactions and 17 genes.

- NAD+ + 1-Propanol <=> H+ + NADH + Propanal in the cytosol. Alcohol dehydrogenase (propanol) (EC 1.1.1.202), encoded by WP_040540846.1 or WP_081528979.1.
- Arsenate + Reduced thioredoxin => Arsenite + H2O + Oxidized thioredoxin in the cytosol. Arsenate reductase (thioredoxin) (EC 1.20.4.4), encoded by WP_003932189.1.
- 4-Carboxymuconolactone => CO2 + H+ + 5-Oxo-4,5-dihydrofuran-2-acetate in the cytosol. 4 carboxymuconolactone decarboxylase (EC 4.1.1.44), encoded by WP_003930465.1.
- L-Homocysteine + L-Serine => H2O + L Cystathionine in the cytosol. Cystathionine b synthase, no gene assigned.
- H2O + L Cystathionine => 2-Oxobutanoate + L-Cysteine + Ammonium in the cytosol. Cystathionine g lyase, encoded by WP_003928670.1.
- L-Cysteine + H+ + NADPH => L-Alanine + Hydrogen sulfide + NADP+ in the cytosol. Cysteine lyase (nadph), encoded by WP_003931852.1.
- 0.000215957 10-Formyltetrahydrofolate + 0.497466 L-Alanine + 0.000215957 S-Adenosyl-L-methionine + 0.286451 L-Arginine + 0.233442 L-Asparagine + 0.233442 L-Aspartate + 52.4155 ATP + 0.00504062 Calcium + 0.00504062 Chloride + 0.000557809 CoA + 9.68419e-05 Co2+ + 0.129292 CTP + 0.000686609 Cu2+ + 0.0886878 L-Cysteine + 0.0253397 DATP + 0.0261638 DCTP + 0.0261638 DGTP + 0.0253397 DTTP + 0.000215957 FAD + 0.00650293 Fe2+ + 0.00756142 Fe3+ + 0.254849 L-Glutamine + 0.254849 L-Glutamate + 0.59329 Glycine + 0.208303 GTP + 47.0666 H2O + 0.0917461 L-Histidine + 0.281354 L-Isoleucine + 0.189029 Potassium + 0.436303 L-Leucine + 0.332324 L-Lysine + 0.148832 L-Methionine + 0.00840103 Magnesium + 0.000215957 5,10-Methylenetetrahydrofolate + 0.000669178 Mn2+ + 9.68419e-05 Menaquinol 8 + 0.00177318 NAD+ + 0.000432883 NADP+ + 0.179414 L-Phenylalanine + 0.214074 L-Proline + 0.000215957 Pyridoxal 5'-phosphate + 0.000215957 Riboflavin + 0.208977 L-Serine + 0.004201 Sulfate + 0.000215957 5,6,7,8-Tetrahydrofolate + 0.000215957 Thiamine diphosphate + 0.245675 L-Threonine + 0.0550478 L-Tryptophan + 0.133541 L-Tyrosine + 0.0968419 Undecaprenyl-diphospho-N-acetylmuramoyl-(N-acetylglucosamine)-L-ala-D-glu-meso-2,6-diaminopimeloyl-D-ala-D-ala + 0.139553 UTP + 0.409798 L-Valine + 0.000330231 Zinc => 52.2462 ADP + 52.2462 H+ + 52.242 Phosphate + 0.749462 Diphosphate in the cytosol. Biomass reaction, no gene assigned.
- 2 Reduced glutathione + S-Sulfo-L-cysteine <=> L-Cysteine + Oxidized glutathione + H+ + Sulfite in the cytosol. SCYSSL, no gene assigned.
- (S)-3-Hydroxydodecanoyl-CoA <=> H2O + Trans Dodec 2 enoyl CoA in the cytosol. 3 hydroxyacyl CoA dehydratase  3 hydroxydodecanoyl CoA, encoded by WP_003928283.1 or WP_003928818.1.
- Reduced FMN + NADP+ => FMN + H+ + NADPH in the cytosol. NAD(P)H-flavin oxidoreductase (EC 1.5.1.39), encoded by WP_003928173.1.
- Acetoacetyl-CoA + H+ + NADH <=> NAD+ + S 3 Hydroxybutyryl CoA in the cytosol. 3 hydroxyacyl CoA dehydrogenase  acetoacetyl CoA, no gene assigned.
- S 3 Hydroxybutyryl CoA <=> Crotonoyl-CoA + H2O in the cytosol. 3 hydroxyacyl CoA dehydratase  3 hydroxybutanoyl CoA, encoded by WP_003928283.1 or WP_003928818.1.
- (S)-2-Acetolactate + H+ + NADPH => (R)-2,3-Dihydroxy-3-methylbutanoate + NADP+ in the cytosol. Acetohydroxy acid isomeroreductase (EC 1.1.1.86), encoded by WP_003928688.1.
- 3-Oxohexanoyl-CoA + CoA => Acetyl-CoA + Butanoyl-CoA in the cytosol. 3-ketoacyl-CoA thiolase (EC 2.3.1.9), encoded by WP_003931136.1 or WP_081529203.1.
- Acetoacetyl-CoA + Acetyl-CoA + H2O => CoA + H+ + Hydroxymethylglutaryl CoA in the cytosol. Hydroxymethylglutaryl CoA synthase (ir) (EC 2.3.3.10), no gene assigned.
- 3-Oxooctanoyl-CoA + CoA => Acetyl-CoA + Hexanoyl-CoA (n-C6:0CoA) in the cytosol. 3-ketoacyl-CoA thiolase (EC 2.3.1.9), encoded by WP_003931136.1 or WP_081529203.1.
- 3-Oxodecanoyl-CoA + CoA => Acetyl-CoA + Octanoyl-CoA (n-C8:0CoA) in the cytosol. 3-ketoacyl-CoA thiolase (EC 2.3.1.9), encoded by WP_003931136.1 or WP_081529203.1.
- 3-Oxododecanoyl-CoA + CoA => Acetyl-CoA + Decanoyl-CoA (n-C10:0CoA) in the cytosol. 3-ketoacyl-CoA thiolase (EC 2.3.1.9), encoded by WP_003931136.1 or WP_081529203.1.
- 3-Oxotetradecanoyl-CoA + CoA => Acetyl-CoA + Dodecanoyl-CoA (n-C12:0CoA) in the cytosol. 3-ketoacyl-CoA thiolase (EC 2.3.1.9), encoded by WP_003931136.1 or WP_081529203.1.
- 3-Oxohexadecanoyl-CoA + CoA => Acetyl-CoA + Tetradecanoyl-CoA (n-C14:0CoA) in the cytosol. 3-ketoacyl-CoA thiolase (EC 2.3.1.9), encoded by WP_003931136.1 or WP_081529203.1.
- H+ + NADH + O2 => Hydrogen peroxide + NAD+ in the cytosol. NADH oxidase (EC 1.6.3.3), encoded by WP_003928439.1 and WP_003928440.1.
- H2O + 2-Oxopent-4-enoate => 4-Hydroxy-2-oxopentanoate in the cytosol. OP4ENH3 (EC 4.2.1.80), encoded by WP_003930558.1.
- 3-Phospho-D-glycerate <=> D-Glycerate 2-phosphate in the cytosol. Phosphoglycerate mutase (EC 5.4.2.12), encoded by WP_003928446.1.
- D-Glucose 6-phosphate + H2O => D-Glucose + Phosphate in the cytosol. PPGKr (EC 3.1.3.9), encoded by WP_003933991.1.

Genes: WP_040540846.1, WP_081528979.1, WP_003932189.1, WP_003930465.1, WP_003931852.1, WP_003928670.1, WP_003928283.1, WP_003928818.1, WP_003928173.1, WP_003928688.1, WP_003931136.1, WP_081529203.1, WP_003928439.1, WP_003928440.1, WP_003930558.1, WP_003928446.1, WP_003933991.1